TRAV36DV7: predicted functional interactions
Reactome functional interaction network. Organism: Homo sapiens.

TRAV36DV7 has a predicted functional interaction (classifier score) with TRAC (0.89), TRBC2 (0.90), TRBV20-1 (0.91), TRBV28 (0.89).